nitric oxide biosynthesis II (mammals)

Organism: Prunus avium
Source: SweetcherryCyc enzyme list, placed on PMN pathways by enzyme name (computationally predicted pathway/genome database)

Identifier: PWY-4983
Synonyms: L-citrulline-NO cycle; L-citrulline-nitric oxide cycle
Pathway class: L-arginine Degradation; Nitric Oxide Biosynthesis; L-arginine Biosynthesis
Evidence in the reference record: computational

Summary (from the reference record of this pathway):
General background: The metabolism of L-arginine comprises various pathways that overlap and interconnect with each other such as the arginine biosynthesis II (acetyl cycle), urea cycle and the citrulline-nitric oxide cycle (this pathway). Nitric oxide (NO), the main product of this cycle, has been established for some time as a unique type of biological messenger in animal cells [PMID 17513437]. Moreover, also plants have been shown to produce NO in a variety of biochemical and chemical processes. NO has been reported to play an important role in signal transduction pathways and is included in such vital physiological responses as modulation of hormonal, wounding and defense responses, and regulation of cell death [PMID 11286923] [PMID 15231269]. About the pathway: The biosynthesis of NO in both plants and animals is primarily catalyzed by nitric oxide synthase (NOS). The debate whether or not NOS exists and operates in plants is ongoing. However, a nitric oxide synthase (AtNOS1) producing NO while converting L-arginine to citrulline has been identified and partially characterized in Arabidopsis thaliana [PMID 14526079]. Nevertheless, the controversies about the enzyme [PMID 17030145] demands further investigation to shed light on biosynthesis and regulation of NO production in plants. Argininosuccinate synthetase (ASS, EC 6.3.4.5) catalyses the condensation of citrulline and aspartate to form argininosuccinate, the immediate precursor of arginine. This enzyme has not yet been identified in Arabidopsis thaliana but the presence of argininosuccinate in Arabidopsis substantiates the existence of the reaction. The final step, the reversible conversion of argininosuccinate to arginate and fumarate catalyzed by the argininosuccinate lyase has been demonstrated in Arabidopsis; the enzyme was partially purified and characterized from Arabidopsis leaves [PMID 17651442]. This enzyme, together with argininosuccinate synthetase is also constituent of the arginine biosynthesis and the urea cycle indicating the complex regulation of these pathways in plants.

Reactions in order:
1. 2 L-arginine + 3 NADPH + H+ + 4 dioxygen => 2 L-citrulline + 2 nitric oxide + 3 NADP+ + 4 H2O (EC 1.14.13.39; NITRIC-OXIDE-SYNTHASE-RXN)
   enzyme: nitric oxide synthase, encoded by PAV_SC0000909.1_G330.1.MK, PAV_SC0001102.1_G640.1.MK, PAV_SC0001869.1_G790.1.MK
   follows step 3
2. L-aspartate + L-citrulline + ATP => H+ + L-arginino-succinate + diphosphate + AMP (EC 6.3.4.5; ARGSUCCINSYN-RXN)
   enzyme: argininosuccinate synthase, encoded by PAV_SC0000063.1_G140.1.MK, PAV_SC0000514.1_G280.1.MK
3. L-arginino-succinate => L-arginine + fumarate (EC 4.3.2.1; ARGSUCCINLYA-RXN)
   enzyme: argininosuccinate lyase, encoded by PAV_SC0002456.1_G270.1.MK

Genes (6): PAV_SC0000909.1_G330.1.MK, PAV_SC0001102.1_G640.1.MK, PAV_SC0001869.1_G790.1.MK, PAV_SC0000063.1_G140.1.MK, PAV_SC0000514.1_G280.1.MK, PAV_SC0002456.1_G270.1.MK
